One subsystem of Path2Models BMID000000142359, a genome-scale metabolic model of Fervidicoccus fontis (strain DSM 19380 / VKM B-2539 / Kam940): 6 reactions and 2 genes.
The model assigns no subsystems; reactions are grouped by the KEGG pathway of their KEGG reaction, so a group may be only a fragment of its pathway. Arrows are two-way because the pipeline did not curate directions.

1. S-adenosylmethioninamine:spermidine 3-aminopropyltransferase, EC 2.5.1.16, 2.5.1.22
   H(+) + 5'-S-methyl-5'-thioadenosine + spermine(4+) <=> spermidine(3+) + S-adenosylmethioninaminium  (intracellular)
   Genes: speE

2. S-adenosylmethioninamine:putrescine 3-aminopropyltransferase, EC 2.5.1.16
   H(+) + spermidine(3+) + 5'-S-methyl-5'-thioadenosine <=> putrescine + S-adenosylmethioninaminium  (intracellular)
   Genes: speE

3. S-adenosylmethioninamine:cadaverine 3-aminopropyltransferase, EC 2.5.1.16
   H(+) + 5'-S-methyl-5'-thioadenosine + aminopropylcadaverine <=> S-adenosylmethioninaminium + cadaverine  (intracellular)
   Genes: speE

4. (5-Glutamyl)-peptide:amino-acid 5-glutamyltransferase, EC 2.3.2.2
   H2O + R-S-Glutathione <=> H(+) + R-S-Cysteinylglycine + L-glutamate  (intracellular)
   Genes: FFONT_RS00915

5. glutathione gamma-glutamylaminopeptidase, EC 2.3.2.2, 3.4.11.4, 3.4.19.13
   H2O + glutathione <=> L-cysteinylglycine + L-glutamate  (intracellular)
   Genes: FFONT_RS00915

6. glutathione:L-amino-acid 5-glutamyltransferase, EC 2.3.2.2
   H(+) + an L-amino acid + glutathione <=> 5-L-glutamyl amino acid + L-cysteinylglycine  (intracellular)
   Genes: FFONT_RS00915

Subsystem: Glutathione metabolism